A KEGG organism pathway
Organism: Aureibacter tunicatorum (Prokaryotes > Bacteria > Bacteroidota > Aureibacter)
Derived from the reference map by orthology, which does not show that the pathway is active here.

Reaction sequence 1:
1. Pyruvate + Thiamin diphosphate => 2-(alpha-Hydroxyethyl)thiamine diphosphate. Pyruvate + Thiamin diphosphate <=> 2-(alpha-Hydroxyethyl)thiamine diphosphate + CO2 (R00014, EC 1.2.4.1). Catalysed by pyruvate dehydrogenase E1 component subunit alpha: pdhA (AUTU_37900); pyruvate dehydrogenase E1 component subunit beta: pdhB (AUTU_06960).
2. 2-(alpha-Hydroxyethyl)thiamine diphosphate + Enzyme N6-(lipoyl)lysine <=> [Dihydrolipoyllysine-residue acetyltransferase] S-acetyldihydrolipoyllysine + Thiamin diphosphate (R03270, EC 1.2.4.1). Catalysed by pyruvate dehydrogenase E1 component subunit alpha: pdhA; pyruvate dehydrogenase E1 component subunit beta: pdhB.
3. [Dihydrolipoyllysine-residue acetyltransferase] S-acetyldihydrolipoyllysine <=> Acetyl-CoA + Enzyme N6-(dihydrolipoyl)lysine. Acetyl-CoA + Enzyme N6-(dihydrolipoyl)lysine <=> CoA + [Dihydrolipoyllysine-residue acetyltransferase] S-acetyldihydrolipoyllysine (R02569, EC 2.3.1.12). Catalysed by pyruvate dehydrogenase E2 component (dihydrolipoyllysine-residue acetyltransferase): pdhC (AUTU_18730).
  Alternative to steps 1-3: Pyruvate => Acetyl-CoA. Pyruvate + CoA + NAD+ <=> Acetyl-CoA + CO2 + NADH + H+ (R00209, EC 1.2.1.104). Catalysed by pyruvate dehydrogenase E1 component subunit alpha: pdhA; pyruvate dehydrogenase E1 component subunit beta: pdhB; dihydrolipoyl dehydrogenase: lpdA2 (AUTU_35720), lpdA1 (AUTU_38590); pyruvate dehydrogenase E2 component (dihydrolipoyllysine-residue acetyltransferase): pdhC.
4. Enzyme N6-(dihydrolipoyl)lysine <=> Enzyme N6-(lipoyl)lysine. Enzyme N6-(dihydrolipoyl)lysine + NAD+ <=> Enzyme N6-(lipoyl)lysine + NADH + H+ (R07618, EC 1.8.1.4). Catalysed by dihydrolipoyl dehydrogenase: lpdA2, lpdA1.

Reaction sequence 2:
1. Acetyl-CoA <=> Acetyl phosphate. Acetyl-CoA + Orthophosphate <=> CoA + Acetyl phosphate (R00230, EC 2.3.1.8). Catalysed by phosphate acetyltransferase: AUTU_21840.
2. Acetyl phosphate <=> Acetate. ATP + Acetate <=> ADP + Acetyl phosphate (R00315, EC 2.7.2.1). Catalysed by acetate kinase: ackA (AUTU_21860).

Reaction sequence 3:
1. Phosphoenolpyruvate + CO2 => Oxaloacetate. Orthophosphate + Oxaloacetate <=> H2O + Phosphoenolpyruvate + CO2 (R00345, EC 4.1.1.31). Catalysed by phosphoenolpyruvate carboxylase: ppc (AUTU_23160).
2. Oxaloacetate <=> (S)-Malate. (S)-Malate + NAD+ <=> Oxaloacetate + NADH + H+ (R00342, EC 1.1.1.37). Catalysed by malate dehydrogenase: mdh (AUTU_00980).

Further reactions:
  (S)-Malate <=> Pyruvate + CO2. (S)-Malate + NADP+ <=> Pyruvate + CO2 + NADPH + H+ (R00216, EC 1.1.1.40). Catalysed by malate dehydrogenase (oxaloacetate-decarboxylating)(NADP+): AUTU_02500.
  Phosphoenolpyruvate => Pyruvate. ATP + Pyruvate <=> ADP + Phosphoenolpyruvate (R00200, EC 2.7.1.40). Catalysed by pyruvate kinase: pykA (AUTU_06500), AUTU_11320, AUTU_23710.
  Acetyl-CoA + Formate <=> Pyruvate. Acetyl-CoA + Formate <=> CoA + Pyruvate (R00212, EC 2.3.1.54). Catalysed by formate C-acetyltransferase: AUTU_17870.
  Acetate <=> Acetyl adenylate. ATP + Acetate <=> Diphosphate + Acetyl adenylate (R00316, EC 6.2.1.1). Catalysed by acetyl-CoA synthetase: acsA (AUTU_47930).
  Acetyl adenylate <=> Acetyl-CoA. Acetyl adenylate + CoA <=> AMP + Acetyl-CoA (R00236, EC 6.2.1.1). Catalysed by acetyl-CoA synthetase: acsA.
  Acetyl-CoA => Malonyl-CoA. ATP + Acetyl-CoA + HCO3- <=> ADP + Orthophosphate + Malonyl-CoA (R00742, EC 6.4.1.2). Catalysed by acetyl-CoA carboxylase, biotin carboxylase subunit: accC (AUTU_09960); acetyl-CoA carboxylase carboxyl transferase subunit alpha: accA (AUTU_23860); acetyl-CoA carboxylase carboxyl transferase subunit beta: accD (AUTU_35580); acetyl-CoA carboxylase biotin carboxyl carrier protein: accB (AUTU_09970).
  Acetyl-CoA => alpha-Isopropylmalate. alpha-Isopropylmalate + CoA <=> Acetyl-CoA + 3-Methyl-2-oxobutanoic acid + H2O (R01213, EC 2.3.3.13). Catalysed by 2-isopropylmalate synthase: leuA (AUTU_02120).
  (R)-Lactate <=> Pyruvate. (R)-Lactate + NAD+ <=> Pyruvate + NADH + H+ (R00704, EC 1.1.1.28). Catalysed by D-lactate dehydrogenase: AUTU_36180.
  Oxaloacetate <=> Phosphoenolpyruvate. ATP + Oxaloacetate <=> ADP + Phosphoenolpyruvate + CO2 (R00341, EC 4.1.1.49). Catalysed by phosphoenolpyruvate carboxykinase (ATP): pckA2 (AUTU_21500).
  Phosphoenolpyruvate => Pyruvate. Nucleoside triphosphate + Pyruvate <=> NDP + Phosphoenolpyruvate (R02320, EC 2.7.1.40). Catalysed by pyruvate kinase: pykA, AUTU_11320, AUTU_23710.
  Oxaloacetate => Pyruvate. Oxaloacetate + 2 Sodium cation <=> Pyruvate + CO2 + 2 Sodium cation (R12212, EC 7.2.4.2). Catalysed by carboxybiotin decarboxylase: AUTU_26370.
  (S)-Malate <=> Fumarate. (S)-Malate <=> Fumarate + H2O (R01082, EC 4.2.1.2). Catalysed by fumarate hydratase, class I: AUTU_22790; fumarate hydratase, class II: fumC (AUTU_04550).
  Ethanol <=> Acetaldehyde. Ethanol + NADP+ <=> Acetaldehyde + NADPH + H+ (R00746, EC 1.1.1.2). Catalysed by alcohol dehydrogenase (NADP+): AUTU_09400.
  (R)-S-Lactoylglutathione => (R)-Lactate. (R)-S-Lactoylglutathione + H2O <=> Glutathione + (R)-Lactate (R01736, EC 3.1.2.6). Catalysed by hydroxyacylglutathione hydrolase: AUTU_36970, AUTU_41910.
  (R)-S-Lactoylglutathione <=> Methylglyoxal. (R)-S-Lactoylglutathione <=> Glutathione + Methylglyoxal (R02530, EC 4.4.1.5). Catalysed by lactoylglutathione lyase: AUTU_36520.

Compounds on the reference map, across all species:
Pyruvate; Acetyl-CoA; Acetate; Oxaloacetate; Succinate; Formate; Thiamin diphosphate; Phosphoenolpyruvate; Malonyl-CoA; Acetaldehyde; Fumarate; (S)-Malate; (S)-Lactate; Acetyl phosphate; (R)-Lactate; Acetoacetyl-CoA; (S)-Lactaldehyde; Ethanol; Methylglyoxal; (R)-Lactaldehyde; (R)-2-Hydroxybutane-1,2,4-tricarboxylate; (R)-2-Ethylmalate; alpha-Isopropylmalate; Acetylenedicarboxylate; (R)-S-Lactoylglutathione; 2-Hydroxyethylenedicarboxylate; 2-(alpha-Hydroxyethyl)thiamine diphosphate; Acetyl adenylate; 2-Propylmalate; Enzyme N6-(lipoyl)lysine; Enzyme N6-(dihydrolipoyl)lysine; [Dihydrolipoyllysine-residue acetyltransferase] S-acetyldihydrolipoyllysine

Name of this pathway: Pyruvate metabolism - Aureibacter tunicatorum
KEGG pathway atk00620
Class: Metabolism > Carbohydrate metabolism

Modules complete in this genome:
  Phosphate acetyltransferase-acetate kinase pathway, acetyl-CoA => acetate (M00579)
  CAM (Crassulacean acid metabolism), dark (M00168)
  Pyruvate oxidation, pyruvate => acetyl-CoA (M00307)

Related pathways:
  Glycolysis / Gluconeogenesis; Citrate cycle (TCA cycle); Fatty acid biosynthesis; Alanine, aspartate and glutamate metabolism; Glycine, serine and threonine metabolism; Valine, leucine and isoleucine biosynthesis; Lysine biosynthesis; Glyoxylate and dicarboxylate metabolism; Propanoate metabolism; Butanoate metabolism; Nicotinate and nicotinamide metabolism
